Cellular respiration > oxidative phosphorylation > ATP synthase complex > peripheral MF1 subcomplex > subunit gamma
Ostreococcus lucimarinus, MapMan bin assignment (Mercator4 X4, Ensembl Plants 39)

Identifier: 2.4.6.2.3
Parent bin: Cellular respiration > oxidative phosphorylation > ATP synthase complex > peripheral MF1 subcomplex

Genes assigned to this bin (1):
- OSTLU_29009 (F-ATPase family transporter: protons (mitochondrial))
